Adherens junction - Platalea leucorodia (Eurasian spoonbill)
KEGG pathway plec04520
Organism: Platalea leucorodia (Eurasian spoonbill) (Eukaryotes > Animals > Birds > Pelecaniformes)
The steps and any description are KEGG's general ones. This genome's genes are matched to them by orthology.
Only part of this genome's gene assignments is listed here.
Class: Cellular Processes > Cellular community - eukaryotes

Cell-cell adherens junctions (AJs), the most common type of intercellular adhesions, are important for maintaining tissue architecture and cell polarity and can limit cell movement and proliferation. At AJs, E-cadherin serves as an essential cell adhesion molecules (CAMs). The cytoplasmic tail binds beta-catenin, which in turn binds alpha-catenin. Alpha-catenin is associated with F-actin bundles directly and indirectly. The integrity of the cadherin-catenin complex is negatively regulated by phosphorylation of beta-catenin by receptor tyrosine kinases (RTKs) and cytoplasmic tyrosine kinases (Fer, Fyn, Yes, and Src), which leads to dissociation of the cadherin-catenin complex. Integrity of this complex is positively regulated by beta -catenin phosphorylation by casein kinase II, and dephosphorylation by protein tyrosine phosphatases. Changes in the phosphorylation state of beta-catenin affect cell-cell adhesion, cell migration and the level of signaling beta-catenin. Wnt signaling acts as a positive regulator of beta-catenin by inhibiting beta-catenin degradation, which stabilizes beta-catenin, and causes its accumulation. Cadherin may acts as a negative regulator of signaling beta-catenin as it binds beta-catenin at the cell surface and thereby sequesters it from the nucleus. Nectins also function as CAMs at AJs, but are more highly concentrated at AJs than E-cadherin. Nectins transduce signals through Cdc42 and Rac, which reorganize the actin cytoskeleton, regulate the formation of AJs, and strengthen cell-cell adhesion.

Interactions and regulation (reference wiring, genes placed by orthology)
- Key: -> activation, -| inhibition, => induced expression, =| repressed expression, --- binding, -+- dissociation, ..> indirect effect, -/- lost interaction, ... state change.
- NECTIN4 --- NECTIN4
- CTNNA3/CTNNA2/CTNNA1 --- ACTN1/ACTN4
- YES1 -| CTNND1 (phosphorylation)
- MET -| CTNND1 (phosphorylation)
- EGFR -| CTNND1 (phosphorylation)
- EGFR ..> MAPK1
- KRIT1 --- CCM2; RAP1B
- RAP1B --- RADIL
- ROCK1 -> MYL2 group (MYL2, MYL10, MYL12B, LOC309601692, LOC309602606, LOC309588909) (phosphorylation)

Genes
- TCF7 (309596274): transcription factor 7 [K02620]
- EGFR (309586624): epidermal growth factor receptor [K04361; EC 2.7.10.1]
- LOC309601524 (309601524): fibroblast growth factor receptor 1 [K04362; EC 2.7.10.1]
- LOC309602871 (309602871): fibroblast growth factor receptor 1 [K04362; EC 2.7.10.1]
- MAPK1 (309596697): mitogen-activated protein kinase 1/3 [K04371; EC 2.7.11.24]
- ROCK1 (309592840): Rho-associated protein kinase 1 [K04514; EC 2.7.11.39]
- IGF1R (309594977): insulin-like growth factor 1 receptor [K05087; EC 2.7.10.1]
- MET (309588974): proto-oncogene tyrosine-protein kinase Met [K05099; EC 2.7.10.1]
- CTNND1 (309593090): catenin (cadherin-associated protein), delta 1 [K05690]
- CTNNA3 (309589264): catenin alpha [K05691]
- CTNNA2 (309592312): catenin alpha [K05691]
- CTNNA1 (309596391): catenin alpha [K05691]
- ACTN1 (309593653): actinin alpha 1/4 [K05699]
- ACTN4 (309600854): actinin alpha 1/4 [K05699]
- YES1 (309591570): tyrosine-protein kinase Yes [K05705; EC 2.7.10.2]
- WASF3 (309586872): WAS protein family, member 3 [K06083]
- LOC309595694 (309595694): WAS protein family, member 3 [K06083]
- NECTIN4 (309600496): poliovirus receptor-related 4 [K06593]
- RAP1B (309590242): Ras-related protein Rap-1B [K07836]
- MYL2 (309596456): myosin regulatory light chain 2 [K10351]
- LOC309601692 (309601692): myosin regulatory light chain 7 [K12754]
- LOC309602606 (309602606): myosin regulatory light chain 7 [K12754]
- MYL10 (309598006): myosin regulatory light chain 10 [K12756]
- LOC309588909 (309588909): myosin regulatory light chain 12 [K12757]
- MYL12B (309590140): myosin regulatory light chain 12 [K12757]
- KRIT1 (309588705): Krev interaction trapped protein 1 [K17705]
- WASL (309590157): neural Wiskott-Aldrich syndrome protein [K23612]
- CCM2 (309595982): cerebral cavernous malformations 2 [K26416]
- RADIL (309590685): Ras-associating and dilute domain-containing protein [K26418]
